Lysine biosynthesis in Dethiosulfovibrio peptidovorans DSM 11002
Subsystem of EMBL GEMs Dethiosulfovibrio peptidovorans DSM 11002, a genome-scale metabolic model of Dethiosulfovibrio peptidovorans DSM 11002. It holds 4 reactions and 4 genes.
The model file names no subsystems; reactions are grouped by the subsystem or pathway that their identifiers have in BiGG, VMH, KEGG or MetaCyc, so a group may be only a fragment of its pathway.

1. Dihydrodipicolinate reductase (NADH) reversible (DHDPRx_r), EC 1.3.1.26
   2,3-Dihydrodipicolinate + H+ + NADH ⇌ NAD+ + 2,3,4,5-Tetrahydrodipicolinate  (cytosol)
   Genes: WP_005660623.1

2. L-2,3,4,5-tetrahydrodipicolinate N2-acetyltransferase (THPAT), EC 2.3.1.89
   Acetyl-CoA + H2O + 2,3,4,5-Tetrahydrodipicolinate → CoA + N-Acetyl-L-2-amino-6-oxopimelate  (cytosol)
   Genes: WP_005660625.1

3. E N-acetyl-L,L-diaminopimelate aminotransferase (ADAPAT), EC 2.6.1.-
   L-Glutamate + N-Acetyl-L-2-amino-6-oxopimelate ⇌ 2-Oxoglutarate + N6-Acetyl-LL-2,6-diaminoheptanedioate  (cytosol)
   Genes: WP_005660638.1

4. N-acetyl-L,L-diaminopimelate deacetylase (DAPDA), EC 3.5.1.47
   H2O + N6-Acetyl-LL-2,6-diaminoheptanedioate ⇌ LL-2,6-Diaminoheptanedioate + Acetate  (cytosol)
   Genes: WP_005661099.1

Genes: WP_005660638.1, WP_005661099.1, WP_005660623.1, WP_005660625.1